ecModel_batch_improved (Yeast-Species-GEMs, ec_Naumovozyma_castellii_GEM): Glycerolipid metabolism (part 2 of 4)
Organism: Naumovozyma castellii
478 reactions and 27 genes.

114. PC (1-18:1, 2-16:1) diacylglycerol (1-18:0, 2-16:1) acyltransferase, ER membrane (r_2967), EC 2.3.1.158
   diglyceride (1-18:0, 2-16:1) + phosphatidylcholine (1-18:1, 2-16:1) -> triglyceride (1-18:0, 2-16:1, 3-16:1) + 1-acylglycerophosphocholine (18:1)  (endoplasmic reticulum membrane)
   Genes: G0VHV1_NAUCC

115. PC (1-18:1, 2-18:1) diacylglycerol (1-18:0, 2-16:1) acyltransferase, ER membrane (reversible) (r_2971_REV), EC 2.3.1.158
   triglyceride (1-18:0, 2-16:1, 3-18:1) + 1-acylglycerophosphocholine (18:1) -> diglyceride (1-18:0, 2-16:1) + phosphatidylcholine (1-18:1, 2-18:1)  (endoplasmic reticulum membrane)
   Genes: G0VHV1_NAUCC

116. PC (1-16:0, 2-18:1) diacylglycerol (1-18:0, 2-16:1) acyltransferase, ER membrane (r_2968), EC 2.3.1.158
   diglyceride (1-18:0, 2-16:1) + phosphatidylcholine (1-16:0, 2-18:1) -> triglyceride (1-18:0, 2-16:1, 3-18:1) + 1-acylglycerophosphocholine (16:0)  (endoplasmic reticulum membrane)
   Genes: G0VHV1_NAUCC

117. PC (1-16:1, 2-18:1) diacylglycerol (1-18:0, 2-16:1) acyltransferase, ER membrane (reversible) (r_2969_REV), EC 2.3.1.158
   triglyceride (1-18:0, 2-16:1, 3-18:1) + 1-acylglycerophosphocholine (16:1) -> diglyceride (1-18:0, 2-16:1) + phosphatidylcholine (1-16:1, 2-18:1)  (endoplasmic reticulum membrane)
   Genes: G0VHV1_NAUCC

118. PC (1-16:1, 2-18:1) diacylglycerol (1-18:0, 2-16:1) acyltransferase, ER membrane (r_2969), EC 2.3.1.158
   diglyceride (1-18:0, 2-16:1) + phosphatidylcholine (1-16:1, 2-18:1) -> triglyceride (1-18:0, 2-16:1, 3-18:1) + 1-acylglycerophosphocholine (16:1)  (endoplasmic reticulum membrane)
   Genes: G0VHV1_NAUCC

119. PC (1-16:1, 2-16:1) diacylglycerol (1-18:1, 2-16:1) acyltransferase, ER membrane (reversible) (r_2973_REV), EC 2.3.1.158
   triglyceride (1-18:1, 2-16:1, 3-16:1) + 1-acylglycerophosphocholine (16:1) -> diglyceride (1-18:1, 2-16:1) + phosphatidylcholine (1-16:1, 2-16:1)  (endoplasmic reticulum membrane)
   Genes: G0VHV1_NAUCC

120. diacylglycerol acyltransferase (1-18:1, 2-16:1, 3-16:0), ER membrane (r_2374), EC 2.3.1.20, 2.3.1.22, 2.3.1.26
   palmitoyl-CoA + diglyceride (1-18:1, 2-16:1) -> CoA + triglyceride (1-18:1, 2-16:1, 3-16:0)  (endoplasmic reticulum membrane)
   Genes: G0V6C4_NAUCC or G0VBC1_NAUCC or G0VEN2_NAUCC

121. diacylglycerol acyltransferase (1-18:1, 2-16:1, 3-16:1), ER membrane (r_2382), EC 2.3.1.20, 2.3.1.22, 2.3.1.26
   palmitoleoyl-CoA(4-) + diglyceride (1-18:1, 2-16:1) -> CoA + triglyceride (1-18:1, 2-16:1, 3-16:1)  (endoplasmic reticulum membrane)
   Genes: G0V6C4_NAUCC or G0VBC1_NAUCC or G0VEN2_NAUCC

122. PE (1-16:0, 2-16:1) diacylglycerol (1-18:1, 2-16:1) acyltransferase, ER membrane (reversible) (r_2908_REV), EC 2.3.1.158
   triglyceride (1-18:1, 2-16:1, 3-16:1) + 1-acylglycerophosphoethanolamine (16:0) -> diglyceride (1-18:1, 2-16:1) + phosphatidylethanolamine (1-16:0, 2-16:1)  (endoplasmic reticulum membrane)
   Genes: G0VHV1_NAUCC

123. diacylglycerol acyltransferase (1-18:1, 2-16:1, 3-18:0), ER membrane (r_2390), EC 2.3.1.20, 2.3.1.22, 2.3.1.26
   stearoyl-CoA + diglyceride (1-18:1, 2-16:1) -> CoA + triglyceride (1-18:1, 2-16:1, 3-18:0)  (endoplasmic reticulum membrane)
   Genes: G0V6C4_NAUCC or G0VBC1_NAUCC or G0VEN2_NAUCC

124. diacylglycerol acyltransferase (1-18:1, 2-16:1, 3-18:1), ER membrane (r_2398), EC 2.3.1.20, 2.3.1.22, 2.3.1.26
   oleoyl-CoA + diglyceride (1-18:1, 2-16:1) -> CoA + triglyceride (1-18:1, 2-16:1, 3-18:1)  (endoplasmic reticulum membrane)
   Genes: G0V6C4_NAUCC or G0VBC1_NAUCC or G0VEN2_NAUCC

125. PE (1-16:0, 2-18:1) diacylglycerol (1-18:1, 2-16:1) acyltransferase, ER membrane (reversible) (r_2912_REV), EC 2.3.1.158
   triglyceride (1-18:1, 2-16:1, 3-18:1) + 1-acylglycerophosphoethanolamine (16:0) -> diglyceride (1-18:1, 2-16:1) + phosphatidylethanolamine (1-16:0, 2-18:1)  (endoplasmic reticulum membrane)
   Genes: G0VHV1_NAUCC

126. PE (1-16:0, 2-16:1) diacylglycerol (1-18:1, 2-16:1) acyltransferase, ER membrane (r_2908), EC 2.3.1.158
   diglyceride (1-18:1, 2-16:1) + phosphatidylethanolamine (1-16:0, 2-16:1) -> triglyceride (1-18:1, 2-16:1, 3-16:1) + 1-acylglycerophosphoethanolamine (16:0)  (endoplasmic reticulum membrane)
   Genes: G0VHV1_NAUCC

127. PE (1-16:1, 2-16:1) diacylglycerol (1-18:1, 2-16:1) acyltransferase, ER membrane (reversible) (r_2909_REV), EC 2.3.1.158
   triglyceride (1-18:1, 2-16:1, 3-16:1) + 1-acylglycerophosphoethanolamine (16:1) -> diglyceride (1-18:1, 2-16:1) + phosphatidylethanolamine (1-16:1, 2-16:1)  (endoplasmic reticulum membrane)
   Genes: G0VHV1_NAUCC

128. PE (1-16:1, 2-16:1) diacylglycerol (1-18:1, 2-16:1) acyltransferase, ER membrane (r_2909), EC 2.3.1.158
   diglyceride (1-18:1, 2-16:1) + phosphatidylethanolamine (1-16:1, 2-16:1) -> triglyceride (1-18:1, 2-16:1, 3-16:1) + 1-acylglycerophosphoethanolamine (16:1)  (endoplasmic reticulum membrane)
   Genes: G0VHV1_NAUCC

129. PE (1-18:0, 2-16:1) diacylglycerol (1-18:1, 2-16:1) acyltransferase, ER membrane (reversible) (r_2910_REV), EC 2.3.1.158
   triglyceride (1-18:1, 2-16:1, 3-16:1) + 1-acylglycerophosphoethanolamine (18:0) -> diglyceride (1-18:1, 2-16:1) + phosphatidylethanolamine (1-18:0, 2-16:1)  (endoplasmic reticulum membrane)
   Genes: G0VHV1_NAUCC

130. PE (1-18:0, 2-16:1) diacylglycerol (1-18:1, 2-16:1) acyltransferase, ER membrane (r_2910), EC 2.3.1.158
   diglyceride (1-18:1, 2-16:1) + phosphatidylethanolamine (1-18:0, 2-16:1) -> triglyceride (1-18:1, 2-16:1, 3-16:1) + 1-acylglycerophosphoethanolamine (18:0)  (endoplasmic reticulum membrane)
   Genes: G0VHV1_NAUCC

131. PE (1-18:1, 2-16:1) diacylglycerol (1-18:1, 2-16:1) acyltransferase, ER membrane (reversible) (r_2911_REV), EC 2.3.1.158
   triglyceride (1-18:1, 2-16:1, 3-16:1) + 1-acylglycerophosphoethanolamine (18:1) -> diglyceride (1-18:1, 2-16:1) + phosphatidylethanolamine (1-18:1, 2-16:1)  (endoplasmic reticulum membrane)
   Genes: G0VHV1_NAUCC

132. PE (1-18:1, 2-16:1) diacylglycerol (1-18:1, 2-16:1) acyltransferase, ER membrane (r_2911), EC 2.3.1.158
   diglyceride (1-18:1, 2-16:1) + phosphatidylethanolamine (1-18:1, 2-16:1) -> triglyceride (1-18:1, 2-16:1, 3-16:1) + 1-acylglycerophosphoethanolamine (18:1)  (endoplasmic reticulum membrane)
   Genes: G0VHV1_NAUCC

133. PC (1-16:0, 2-16:1) diacylglycerol (1-18:1, 2-16:1) acyltransferase, ER membrane (reversible) (r_2972_REV), EC 2.3.1.158
   triglyceride (1-18:1, 2-16:1, 3-16:1) + 1-acylglycerophosphocholine (16:0) -> diglyceride (1-18:1, 2-16:1) + phosphatidylcholine (1-16:0, 2-16:1)  (endoplasmic reticulum membrane)
   Genes: G0VHV1_NAUCC

134. PE (1-16:0, 2-18:1) diacylglycerol (1-18:1, 2-16:1) acyltransferase, ER membrane (r_2912), EC 2.3.1.158
   diglyceride (1-18:1, 2-16:1) + phosphatidylethanolamine (1-16:0, 2-18:1) -> triglyceride (1-18:1, 2-16:1, 3-18:1) + 1-acylglycerophosphoethanolamine (16:0)  (endoplasmic reticulum membrane)
   Genes: G0VHV1_NAUCC

135. PE (1-16:1, 2-18:1) diacylglycerol (1-18:1, 2-16:1) acyltransferase, ER membrane (reversible) (r_2913_REV), EC 2.3.1.158
   triglyceride (1-18:1, 2-16:1, 3-18:1) + 1-acylglycerophosphoethanolamine (16:1) -> diglyceride (1-18:1, 2-16:1) + phosphatidylethanolamine (1-16:1, 2-18:1)  (endoplasmic reticulum membrane)
   Genes: G0VHV1_NAUCC

136. PE (1-16:1, 2-18:1) diacylglycerol (1-18:1, 2-16:1) acyltransferase, ER membrane (r_2913), EC 2.3.1.158
   diglyceride (1-18:1, 2-16:1) + phosphatidylethanolamine (1-16:1, 2-18:1) -> triglyceride (1-18:1, 2-16:1, 3-18:1) + 1-acylglycerophosphoethanolamine (16:1)  (endoplasmic reticulum membrane)
   Genes: G0VHV1_NAUCC

137. PE (1-18:0, 2-18:1) diacylglycerol (1-18:1, 2-16:1) acyltransferase, ER membrane (reversible) (r_2914_REV), EC 2.3.1.158
   triglyceride (1-18:1, 2-16:1, 3-18:1) + 1-acylglycerophosphoethanolamine (18:0) -> diglyceride (1-18:1, 2-16:1) + phosphatidylethanolamine (1-18:0, 2-18:1)  (endoplasmic reticulum membrane)
   Genes: G0VHV1_NAUCC

138. PE (1-18:0, 2-18:1) diacylglycerol (1-18:1, 2-16:1) acyltransferase, ER membrane (r_2914), EC 2.3.1.158
   diglyceride (1-18:1, 2-16:1) + phosphatidylethanolamine (1-18:0, 2-18:1) -> triglyceride (1-18:1, 2-16:1, 3-18:1) + 1-acylglycerophosphoethanolamine (18:0)  (endoplasmic reticulum membrane)
   Genes: G0VHV1_NAUCC

139. PE (1-18:1, 2-18:1) diacylglycerol (1-18:1, 2-16:1) acyltransferase, ER membrane (reversible) (r_2915_REV), EC 2.3.1.158
   triglyceride (1-18:1, 2-16:1, 3-18:1) + 1-acylglycerophosphoethanolamine (18:1) -> diglyceride (1-18:1, 2-16:1) + phosphatidylethanolamine (1-18:1, 2-18:1)  (endoplasmic reticulum membrane)
   Genes: G0VHV1_NAUCC

140. PE (1-18:1, 2-18:1) diacylglycerol (1-18:1, 2-16:1) acyltransferase, ER membrane (r_2915), EC 2.3.1.158
   diglyceride (1-18:1, 2-16:1) + phosphatidylethanolamine (1-18:1, 2-18:1) -> triglyceride (1-18:1, 2-16:1, 3-18:1) + 1-acylglycerophosphoethanolamine (18:1)  (endoplasmic reticulum membrane)
   Genes: G0VHV1_NAUCC

141. PC (1-16:0, 2-18:1) diacylglycerol (1-18:1, 2-16:1) acyltransferase, ER membrane (reversible) (r_2976_REV), EC 2.3.1.158
   triglyceride (1-18:1, 2-16:1, 3-18:1) + 1-acylglycerophosphocholine (16:0) -> diglyceride (1-18:1, 2-16:1) + phosphatidylcholine (1-16:0, 2-18:1)  (endoplasmic reticulum membrane)
   Genes: G0VHV1_NAUCC

142. PC (1-16:0, 2-16:1) diacylglycerol (1-18:1, 2-16:1) acyltransferase, ER membrane (r_2972), EC 2.3.1.158
   diglyceride (1-18:1, 2-16:1) + phosphatidylcholine (1-16:0, 2-16:1) -> triglyceride (1-18:1, 2-16:1, 3-16:1) + 1-acylglycerophosphocholine (16:0)  (endoplasmic reticulum membrane)
   Genes: G0VHV1_NAUCC

143. PC (1-18:0, 2-16:1) diacylglycerol (1-18:1, 2-16:1) acyltransferase, ER membrane (reversible) (r_2974_REV), EC 2.3.1.158
   triglyceride (1-18:1, 2-16:1, 3-16:1) + 1-acylglycerophosphocholine (18:0) -> diglyceride (1-18:1, 2-16:1) + phosphatidylcholine (1-18:0, 2-16:1)  (endoplasmic reticulum membrane)
   Genes: G0VHV1_NAUCC

144. PC (1-16:1, 2-16:1) diacylglycerol (1-18:1, 2-16:1) acyltransferase, ER membrane (r_2973), EC 2.3.1.158
   diglyceride (1-18:1, 2-16:1) + phosphatidylcholine (1-16:1, 2-16:1) -> triglyceride (1-18:1, 2-16:1, 3-16:1) + 1-acylglycerophosphocholine (16:1)  (endoplasmic reticulum membrane)
   Genes: G0VHV1_NAUCC

145. PC (1-18:1, 2-16:1) diacylglycerol (1-18:1, 2-16:1) acyltransferase, ER membrane (reversible) (r_2975_REV), EC 2.3.1.158
   triglyceride (1-18:1, 2-16:1, 3-16:1) + 1-acylglycerophosphocholine (18:1) -> diglyceride (1-18:1, 2-16:1) + phosphatidylcholine (1-18:1, 2-16:1)  (endoplasmic reticulum membrane)
   Genes: G0VHV1_NAUCC

146. PC (1-18:0, 2-16:1) diacylglycerol (1-18:1, 2-16:1) acyltransferase, ER membrane (r_2974), EC 2.3.1.158
   diglyceride (1-18:1, 2-16:1) + phosphatidylcholine (1-18:0, 2-16:1) -> triglyceride (1-18:1, 2-16:1, 3-16:1) + 1-acylglycerophosphocholine (18:0)  (endoplasmic reticulum membrane)
   Genes: G0VHV1_NAUCC

147. PC (1-18:0, 2-18:1) diacylglycerol (1-18:1, 2-16:1) acyltransferase, ER membrane (reversible) (r_2978_REV), EC 2.3.1.158
   triglyceride (1-18:1, 2-16:1, 3-18:1) + 1-acylglycerophosphocholine (18:0) -> diglyceride (1-18:1, 2-16:1) + phosphatidylcholine (1-18:0, 2-18:1)  (endoplasmic reticulum membrane)
   Genes: G0VHV1_NAUCC

148. PC (1-18:1, 2-16:1) diacylglycerol (1-18:1, 2-16:1) acyltransferase, ER membrane (r_2975), EC 2.3.1.158
   diglyceride (1-18:1, 2-16:1) + phosphatidylcholine (1-18:1, 2-16:1) -> triglyceride (1-18:1, 2-16:1, 3-16:1) + 1-acylglycerophosphocholine (18:1)  (endoplasmic reticulum membrane)
   Genes: G0VHV1_NAUCC

149. PC (1-18:1, 2-18:1) diacylglycerol (1-18:1, 2-16:1) acyltransferase, ER membrane (reversible) (r_2979_REV), EC 2.3.1.158
   triglyceride (1-18:1, 2-16:1, 3-18:1) + 1-acylglycerophosphocholine (18:1) -> diglyceride (1-18:1, 2-16:1) + phosphatidylcholine (1-18:1, 2-18:1)  (endoplasmic reticulum membrane)
   Genes: G0VHV1_NAUCC

150. PC (1-16:0, 2-18:1) diacylglycerol (1-18:1, 2-16:1) acyltransferase, ER membrane (r_2976), EC 2.3.1.158
   diglyceride (1-18:1, 2-16:1) + phosphatidylcholine (1-16:0, 2-18:1) -> triglyceride (1-18:1, 2-16:1, 3-18:1) + 1-acylglycerophosphocholine (16:0)  (endoplasmic reticulum membrane)
   Genes: G0VHV1_NAUCC

151. PC (1-16:1, 2-18:1) diacylglycerol (1-18:1, 2-16:1) acyltransferase, ER membrane (reversible) (r_2977_REV), EC 2.3.1.158
   triglyceride (1-18:1, 2-16:1, 3-18:1) + 1-acylglycerophosphocholine (16:1) -> diglyceride (1-18:1, 2-16:1) + phosphatidylcholine (1-16:1, 2-18:1)  (endoplasmic reticulum membrane)
   Genes: G0VHV1_NAUCC

152. PC (1-16:1, 2-18:1) diacylglycerol (1-18:1, 2-16:1) acyltransferase, ER membrane (r_2977), EC 2.3.1.158
   diglyceride (1-18:1, 2-16:1) + phosphatidylcholine (1-16:1, 2-18:1) -> triglyceride (1-18:1, 2-16:1, 3-18:1) + 1-acylglycerophosphocholine (16:1)  (endoplasmic reticulum membrane)
   Genes: G0VHV1_NAUCC

153. PC (1-16:1, 2-16:1) diacylglycerol (1-16:0, 2-18:1) acyltransferase, ER membrane (reversible) (r_2981_REV), EC 2.3.1.158
   triglyceride (1-16:0, 2-18:1, 3-16:1) + 1-acylglycerophosphocholine (16:1) -> diglyceride (1-16:0, 2-18:1) + phosphatidylcholine (1-16:1, 2-16:1)  (endoplasmic reticulum membrane)
   Genes: G0VHV1_NAUCC

154. diacylglycerol acyltransferase (1-16:0, 2-18:1, 3-16:0), ER membrane (r_2369), EC 2.3.1.20, 2.3.1.22, 2.3.1.26
   palmitoyl-CoA + diglyceride (1-16:0, 2-18:1) -> CoA + triglyceride (1-16:0, 2-18:1, 3-16:0)  (endoplasmic reticulum membrane)
   Genes: G0V6C4_NAUCC or G0VBC1_NAUCC or G0VEN2_NAUCC

155. diacylglycerol acyltransferase (1-16:0, 2-18:1, 3-16:1), ER membrane (r_2377), EC 2.3.1.20, 2.3.1.22, 2.3.1.26
   palmitoleoyl-CoA(4-) + diglyceride (1-16:0, 2-18:1) -> CoA + triglyceride (1-16:0, 2-18:1, 3-16:1)  (endoplasmic reticulum membrane)
   Genes: G0V6C4_NAUCC or G0VBC1_NAUCC or G0VEN2_NAUCC

156. PE (1-16:0, 2-16:1) diacylglycerol (1-16:0, 2-18:1) acyltransferase, ER membrane (reversible) (r_2916_REV), EC 2.3.1.158
   triglyceride (1-16:0, 2-18:1, 3-16:1) + 1-acylglycerophosphoethanolamine (16:0) -> diglyceride (1-16:0, 2-18:1) + phosphatidylethanolamine (1-16:0, 2-16:1)  (endoplasmic reticulum membrane)
   Genes: G0VHV1_NAUCC

157. diacylglycerol acyltransferase (1-16:0, 2-18:1, 3-18:0), ER membrane (r_2385), EC 2.3.1.20, 2.3.1.22, 2.3.1.26
   stearoyl-CoA + diglyceride (1-16:0, 2-18:1) -> CoA + triglyceride (1-16:0, 2-18:1, 3-18:0)  (endoplasmic reticulum membrane)
   Genes: G0V6C4_NAUCC or G0VBC1_NAUCC or G0VEN2_NAUCC

158. diacylglycerol acyltransferase (1-16:0, 2-18:1, 3-18:1), ER membrane (r_2393), EC 2.3.1.20, 2.3.1.22, 2.3.1.26
   oleoyl-CoA + diglyceride (1-16:0, 2-18:1) -> CoA + triglyceride (1-16:0, 2-18:1, 3-18:1)  (endoplasmic reticulum membrane)
   Genes: G0V6C4_NAUCC or G0VBC1_NAUCC or G0VEN2_NAUCC

159. PE (1-16:0, 2-18:1) diacylglycerol (1-16:0, 2-18:1) acyltransferase, ER membrane (reversible) (r_2920_REV), EC 2.3.1.158
   triglyceride (1-16:0, 2-18:1, 3-18:1) + 1-acylglycerophosphoethanolamine (16:0) -> diglyceride (1-16:0, 2-18:1) + phosphatidylethanolamine (1-16:0, 2-18:1)  (endoplasmic reticulum membrane)
   Genes: G0VHV1_NAUCC

160. PE (1-16:0, 2-16:1) diacylglycerol (1-16:0, 2-18:1) acyltransferase, ER membrane (r_2916), EC 2.3.1.158
   diglyceride (1-16:0, 2-18:1) + phosphatidylethanolamine (1-16:0, 2-16:1) -> triglyceride (1-16:0, 2-18:1, 3-16:1) + 1-acylglycerophosphoethanolamine (16:0)  (endoplasmic reticulum membrane)
   Genes: G0VHV1_NAUCC

161. PE (1-16:1, 2-16:1) diacylglycerol (1-16:0, 2-18:1) acyltransferase, ER membrane (reversible) (r_2917_REV), EC 2.3.1.158
   triglyceride (1-16:0, 2-18:1, 3-16:1) + 1-acylglycerophosphoethanolamine (16:1) -> diglyceride (1-16:0, 2-18:1) + phosphatidylethanolamine (1-16:1, 2-16:1)  (endoplasmic reticulum membrane)
   Genes: G0VHV1_NAUCC

162. PE (1-16:1, 2-16:1) diacylglycerol (1-16:0, 2-18:1) acyltransferase, ER membrane (r_2917), EC 2.3.1.158
   diglyceride (1-16:0, 2-18:1) + phosphatidylethanolamine (1-16:1, 2-16:1) -> triglyceride (1-16:0, 2-18:1, 3-16:1) + 1-acylglycerophosphoethanolamine (16:1)  (endoplasmic reticulum membrane)
   Genes: G0VHV1_NAUCC

163. PE (1-18:0, 2-16:1) diacylglycerol (1-16:0, 2-18:1) acyltransferase, ER membrane (reversible) (r_2918_REV), EC 2.3.1.158
   triglyceride (1-16:0, 2-18:1, 3-16:1) + 1-acylglycerophosphoethanolamine (18:0) -> diglyceride (1-16:0, 2-18:1) + phosphatidylethanolamine (1-18:0, 2-16:1)  (endoplasmic reticulum membrane)
   Genes: G0VHV1_NAUCC

164. PE (1-18:0, 2-16:1) diacylglycerol (1-16:0, 2-18:1) acyltransferase, ER membrane (r_2918), EC 2.3.1.158
   diglyceride (1-16:0, 2-18:1) + phosphatidylethanolamine (1-18:0, 2-16:1) -> triglyceride (1-16:0, 2-18:1, 3-16:1) + 1-acylglycerophosphoethanolamine (18:0)  (endoplasmic reticulum membrane)
   Genes: G0VHV1_NAUCC

165. PE (1-18:1, 2-16:1) diacylglycerol (1-16:0, 2-18:1) acyltransferase, ER membrane (reversible) (r_2919_REV), EC 2.3.1.158
   triglyceride (1-16:0, 2-18:1, 3-16:1) + 1-acylglycerophosphoethanolamine (18:1) -> diglyceride (1-16:0, 2-18:1) + phosphatidylethanolamine (1-18:1, 2-16:1)  (endoplasmic reticulum membrane)
   Genes: G0VHV1_NAUCC

166. PE (1-18:1, 2-16:1) diacylglycerol (1-16:0, 2-18:1) acyltransferase, ER membrane (r_2919), EC 2.3.1.158
   diglyceride (1-16:0, 2-18:1) + phosphatidylethanolamine (1-18:1, 2-16:1) -> triglyceride (1-16:0, 2-18:1, 3-16:1) + 1-acylglycerophosphoethanolamine (18:1)  (endoplasmic reticulum membrane)
   Genes: G0VHV1_NAUCC

167. PC (1-16:0, 2-16:1) diacylglycerol (1-16:0, 2-18:1) acyltransferase, ER membrane (reversible) (r_2980_REV), EC 2.3.1.158
   triglyceride (1-16:0, 2-18:1, 3-16:1) + 1-acylglycerophosphocholine (16:0) -> diglyceride (1-16:0, 2-18:1) + phosphatidylcholine (1-16:0, 2-16:1)  (endoplasmic reticulum membrane)
   Genes: G0VHV1_NAUCC

168. PE (1-16:0, 2-18:1) diacylglycerol (1-16:0, 2-18:1) acyltransferase, ER membrane (r_2920), EC 2.3.1.158
   diglyceride (1-16:0, 2-18:1) + phosphatidylethanolamine (1-16:0, 2-18:1) -> triglyceride (1-16:0, 2-18:1, 3-18:1) + 1-acylglycerophosphoethanolamine (16:0)  (endoplasmic reticulum membrane)
   Genes: G0VHV1_NAUCC

169. PE (1-16:1, 2-18:1) diacylglycerol (1-16:0, 2-18:1) acyltransferase, ER membrane (reversible) (r_2921_REV), EC 2.3.1.158
   triglyceride (1-16:0, 2-18:1, 3-18:1) + 1-acylglycerophosphoethanolamine (16:1) -> diglyceride (1-16:0, 2-18:1) + phosphatidylethanolamine (1-16:1, 2-18:1)  (endoplasmic reticulum membrane)
   Genes: G0VHV1_NAUCC

170. PE (1-16:1, 2-18:1) diacylglycerol (1-16:0, 2-18:1) acyltransferase, ER membrane (r_2921), EC 2.3.1.158
   diglyceride (1-16:0, 2-18:1) + phosphatidylethanolamine (1-16:1, 2-18:1) -> triglyceride (1-16:0, 2-18:1, 3-18:1) + 1-acylglycerophosphoethanolamine (16:1)  (endoplasmic reticulum membrane)
   Genes: G0VHV1_NAUCC

171. PE (1-18:0, 2-18:1) diacylglycerol (1-16:0, 2-18:1) acyltransferase, ER membrane (reversible) (r_2922_REV), EC 2.3.1.158
   triglyceride (1-16:0, 2-18:1, 3-18:1) + 1-acylglycerophosphoethanolamine (18:0) -> diglyceride (1-16:0, 2-18:1) + phosphatidylethanolamine (1-18:0, 2-18:1)  (endoplasmic reticulum membrane)
   Genes: G0VHV1_NAUCC

172. PE (1-18:0, 2-18:1) diacylglycerol (1-16:0, 2-18:1) acyltransferase, ER membrane (r_2922), EC 2.3.1.158
   diglyceride (1-16:0, 2-18:1) + phosphatidylethanolamine (1-18:0, 2-18:1) -> triglyceride (1-16:0, 2-18:1, 3-18:1) + 1-acylglycerophosphoethanolamine (18:0)  (endoplasmic reticulum membrane)
   Genes: G0VHV1_NAUCC

173. PE (1-18:1, 2-18:1) diacylglycerol (1-16:0, 2-18:1) acyltransferase, ER membrane (reversible) (r_2923_REV), EC 2.3.1.158
   triglyceride (1-16:0, 2-18:1, 3-18:1) + 1-acylglycerophosphoethanolamine (18:1) -> diglyceride (1-16:0, 2-18:1) + phosphatidylethanolamine (1-18:1, 2-18:1)  (endoplasmic reticulum membrane)
   Genes: G0VHV1_NAUCC

174. PE (1-18:1, 2-18:1) diacylglycerol (1-16:0, 2-18:1) acyltransferase, ER membrane (r_2923), EC 2.3.1.158
   diglyceride (1-16:0, 2-18:1) + phosphatidylethanolamine (1-18:1, 2-18:1) -> triglyceride (1-16:0, 2-18:1, 3-18:1) + 1-acylglycerophosphoethanolamine (18:1)  (endoplasmic reticulum membrane)
   Genes: G0VHV1_NAUCC

175. PC (1-16:0, 2-18:1) diacylglycerol (1-16:0, 2-18:1) acyltransferase, ER membrane (reversible) (r_2984_REV), EC 2.3.1.158
   triglyceride (1-16:0, 2-18:1, 3-18:1) + 1-acylglycerophosphocholine (16:0) -> diglyceride (1-16:0, 2-18:1) + phosphatidylcholine (1-16:0, 2-18:1)  (endoplasmic reticulum membrane)
   Genes: G0VHV1_NAUCC

176. PC (1-16:0, 2-16:1) diacylglycerol (1-16:0, 2-18:1) acyltransferase, ER membrane (r_2980), EC 2.3.1.158
   diglyceride (1-16:0, 2-18:1) + phosphatidylcholine (1-16:0, 2-16:1) -> triglyceride (1-16:0, 2-18:1, 3-16:1) + 1-acylglycerophosphocholine (16:0)  (endoplasmic reticulum membrane)
   Genes: G0VHV1_NAUCC

177. PC (1-18:0, 2-16:1) diacylglycerol (1-16:0, 2-18:1) acyltransferase, ER membrane (reversible) (r_2982_REV), EC 2.3.1.158
   triglyceride (1-16:0, 2-18:1, 3-16:1) + 1-acylglycerophosphocholine (18:0) -> diglyceride (1-16:0, 2-18:1) + phosphatidylcholine (1-18:0, 2-16:1)  (endoplasmic reticulum membrane)
   Genes: G0VHV1_NAUCC

178. PC (1-16:1, 2-16:1) diacylglycerol (1-16:0, 2-18:1) acyltransferase, ER membrane (r_2981), EC 2.3.1.158
   diglyceride (1-16:0, 2-18:1) + phosphatidylcholine (1-16:1, 2-16:1) -> triglyceride (1-16:0, 2-18:1, 3-16:1) + 1-acylglycerophosphocholine (16:1)  (endoplasmic reticulum membrane)
   Genes: G0VHV1_NAUCC

179. PC (1-18:1, 2-16:1) diacylglycerol (1-16:0, 2-18:1) acyltransferase, ER membrane (reversible) (r_2983_REV), EC 2.3.1.158
   triglyceride (1-16:0, 2-18:1, 3-16:1) + 1-acylglycerophosphocholine (18:1) -> diglyceride (1-16:0, 2-18:1) + phosphatidylcholine (1-18:1, 2-16:1)  (endoplasmic reticulum membrane)
   Genes: G0VHV1_NAUCC

180. PC (1-18:0, 2-16:1) diacylglycerol (1-16:0, 2-18:1) acyltransferase, ER membrane (r_2982), EC 2.3.1.158
   diglyceride (1-16:0, 2-18:1) + phosphatidylcholine (1-18:0, 2-16:1) -> triglyceride (1-16:0, 2-18:1, 3-16:1) + 1-acylglycerophosphocholine (18:0)  (endoplasmic reticulum membrane)
   Genes: G0VHV1_NAUCC

181. PC (1-18:0, 2-18:1) diacylglycerol (1-16:0, 2-18:1) acyltransferase, ER membrane (reversible) (r_2986_REV), EC 2.3.1.158
   triglyceride (1-16:0, 2-18:1, 3-18:1) + 1-acylglycerophosphocholine (18:0) -> diglyceride (1-16:0, 2-18:1) + phosphatidylcholine (1-18:0, 2-18:1)  (endoplasmic reticulum membrane)
   Genes: G0VHV1_NAUCC

182. PC (1-18:1, 2-16:1) diacylglycerol (1-16:0, 2-18:1) acyltransferase, ER membrane (r_2983), EC 2.3.1.158
   diglyceride (1-16:0, 2-18:1) + phosphatidylcholine (1-18:1, 2-16:1) -> triglyceride (1-16:0, 2-18:1, 3-16:1) + 1-acylglycerophosphocholine (18:1)  (endoplasmic reticulum membrane)
   Genes: G0VHV1_NAUCC

183. PC (1-18:1, 2-18:1) diacylglycerol (1-16:0, 2-18:1) acyltransferase, ER membrane (reversible) (r_2987_REV), EC 2.3.1.158
   triglyceride (1-16:0, 2-18:1, 3-18:1) + 1-acylglycerophosphocholine (18:1) -> diglyceride (1-16:0, 2-18:1) + phosphatidylcholine (1-18:1, 2-18:1)  (endoplasmic reticulum membrane)
   Genes: G0VHV1_NAUCC

184. PC (1-16:0, 2-18:1) diacylglycerol (1-16:0, 2-18:1) acyltransferase, ER membrane (r_2984), EC 2.3.1.158
   diglyceride (1-16:0, 2-18:1) + phosphatidylcholine (1-16:0, 2-18:1) -> triglyceride (1-16:0, 2-18:1, 3-18:1) + 1-acylglycerophosphocholine (16:0)  (endoplasmic reticulum membrane)
   Genes: G0VHV1_NAUCC

185. PC (1-16:1, 2-18:1) diacylglycerol (1-16:0, 2-18:1) acyltransferase, ER membrane (reversible) (r_2985_REV), EC 2.3.1.158
   triglyceride (1-16:0, 2-18:1, 3-18:1) + 1-acylglycerophosphocholine (16:1) -> diglyceride (1-16:0, 2-18:1) + phosphatidylcholine (1-16:1, 2-18:1)  (endoplasmic reticulum membrane)
   Genes: G0VHV1_NAUCC

186. PC (1-16:1, 2-18:1) diacylglycerol (1-16:0, 2-18:1) acyltransferase, ER membrane (r_2985), EC 2.3.1.158
   diglyceride (1-16:0, 2-18:1) + phosphatidylcholine (1-16:1, 2-18:1) -> triglyceride (1-16:0, 2-18:1, 3-18:1) + 1-acylglycerophosphocholine (16:1)  (endoplasmic reticulum membrane)
   Genes: G0VHV1_NAUCC

187. PC (1-16:1, 2-16:1) diacylglycerol (1-16:1, 2-18:1) acyltransferase, ER membrane (reversible) (r_2989_REV), EC 2.3.1.158
   triglyceride (1-16:1, 2-18:1, 3-16:1) + 1-acylglycerophosphocholine (16:1) -> diglyceride (1-16:1, 2-18:1) + phosphatidylcholine (1-16:1, 2-16:1)  (endoplasmic reticulum membrane)
   Genes: G0VHV1_NAUCC

188. diacylglycerol acyltransferase (1-16:1, 2-18:1, 3-16:0), ER membrane (r_2371), EC 2.3.1.20, 2.3.1.22, 2.3.1.26
   palmitoyl-CoA + diglyceride (1-16:1, 2-18:1) -> CoA + triglyceride (1-16:1, 2-18:1, 3-16:0)  (endoplasmic reticulum membrane)
   Genes: G0V6C4_NAUCC or G0VBC1_NAUCC or G0VEN2_NAUCC

189. diacylglycerol acyltransferase (1-16:1, 2-18:1, 3-16:1), ER membrane (r_2379), EC 2.3.1.20, 2.3.1.22, 2.3.1.26
   palmitoleoyl-CoA(4-) + diglyceride (1-16:1, 2-18:1) -> CoA + triglyceride (1-16:1, 2-18:1, 3-16:1)  (endoplasmic reticulum membrane)
   Genes: G0V6C4_NAUCC or G0VBC1_NAUCC or G0VEN2_NAUCC

190. PE (1-16:0, 2-16:1) diacylglycerol (1-16:1, 2-18:1) acyltransferase, ER membrane (reversible) (r_2924_REV), EC 2.3.1.158
   triglyceride (1-16:1, 2-18:1, 3-16:1) + 1-acylglycerophosphoethanolamine (16:0) -> diglyceride (1-16:1, 2-18:1) + phosphatidylethanolamine (1-16:0, 2-16:1)  (endoplasmic reticulum membrane)
   Genes: G0VHV1_NAUCC

191. diacylglycerol acyltransferase (1-16:1, 2-18:1, 3-18:0), ER membrane (r_2387), EC 2.3.1.20, 2.3.1.22, 2.3.1.26
   stearoyl-CoA + diglyceride (1-16:1, 2-18:1) -> CoA + triglyceride (1-16:1, 2-18:1, 3-18:0)  (endoplasmic reticulum membrane)
   Genes: G0V6C4_NAUCC or G0VBC1_NAUCC or G0VEN2_NAUCC

192. diacylglycerol acyltransferase (1-16:1, 2-18:1, 3-18:1), ER membrane (r_2395), EC 2.3.1.20, 2.3.1.22, 2.3.1.26
   oleoyl-CoA + diglyceride (1-16:1, 2-18:1) -> CoA + triglyceride (1-16:1, 2-18:1, 3-18:1)  (endoplasmic reticulum membrane)
   Genes: G0V6C4_NAUCC or G0VBC1_NAUCC or G0VEN2_NAUCC

193. PE (1-16:0, 2-18:1) diacylglycerol (1-16:1, 2-18:1) acyltransferase, ER membrane (reversible) (r_2928_REV), EC 2.3.1.158
   triglyceride (1-16:1, 2-18:1, 3-18:1) + 1-acylglycerophosphoethanolamine (16:0) -> diglyceride (1-16:1, 2-18:1) + phosphatidylethanolamine (1-16:0, 2-18:1)  (endoplasmic reticulum membrane)
   Genes: G0VHV1_NAUCC

194. PE (1-16:0, 2-16:1) diacylglycerol (1-16:1, 2-18:1) acyltransferase, ER membrane (r_2924), EC 2.3.1.158
   diglyceride (1-16:1, 2-18:1) + phosphatidylethanolamine (1-16:0, 2-16:1) -> triglyceride (1-16:1, 2-18:1, 3-16:1) + 1-acylglycerophosphoethanolamine (16:0)  (endoplasmic reticulum membrane)
   Genes: G0VHV1_NAUCC

195. PE (1-16:1, 2-16:1) diacylglycerol (1-16:1, 2-18:1) acyltransferase, ER membrane (reversible) (r_2925_REV), EC 2.3.1.158
   triglyceride (1-16:1, 2-18:1, 3-16:1) + 1-acylglycerophosphoethanolamine (16:1) -> diglyceride (1-16:1, 2-18:1) + phosphatidylethanolamine (1-16:1, 2-16:1)  (endoplasmic reticulum membrane)
   Genes: G0VHV1_NAUCC

196. PE (1-16:1, 2-16:1) diacylglycerol (1-16:1, 2-18:1) acyltransferase, ER membrane (r_2925), EC 2.3.1.158
   diglyceride (1-16:1, 2-18:1) + phosphatidylethanolamine (1-16:1, 2-16:1) -> triglyceride (1-16:1, 2-18:1, 3-16:1) + 1-acylglycerophosphoethanolamine (16:1)  (endoplasmic reticulum membrane)
   Genes: G0VHV1_NAUCC

197. PE (1-18:0, 2-16:1) diacylglycerol (1-16:1, 2-18:1) acyltransferase, ER membrane (reversible) (r_2926_REV), EC 2.3.1.158
   triglyceride (1-16:1, 2-18:1, 3-16:1) + 1-acylglycerophosphoethanolamine (18:0) -> diglyceride (1-16:1, 2-18:1) + phosphatidylethanolamine (1-18:0, 2-16:1)  (endoplasmic reticulum membrane)
   Genes: G0VHV1_NAUCC

198. PE (1-18:0, 2-16:1) diacylglycerol (1-16:1, 2-18:1) acyltransferase, ER membrane (r_2926), EC 2.3.1.158
   diglyceride (1-16:1, 2-18:1) + phosphatidylethanolamine (1-18:0, 2-16:1) -> triglyceride (1-16:1, 2-18:1, 3-16:1) + 1-acylglycerophosphoethanolamine (18:0)  (endoplasmic reticulum membrane)
   Genes: G0VHV1_NAUCC

199. PE (1-18:1, 2-16:1) diacylglycerol (1-16:1, 2-18:1) acyltransferase, ER membrane (reversible) (r_2927_REV), EC 2.3.1.158
   triglyceride (1-16:1, 2-18:1, 3-16:1) + 1-acylglycerophosphoethanolamine (18:1) -> diglyceride (1-16:1, 2-18:1) + phosphatidylethanolamine (1-18:1, 2-16:1)  (endoplasmic reticulum membrane)
   Genes: G0VHV1_NAUCC

200. PE (1-18:1, 2-16:1) diacylglycerol (1-16:1, 2-18:1) acyltransferase, ER membrane (r_2927), EC 2.3.1.158
   diglyceride (1-16:1, 2-18:1) + phosphatidylethanolamine (1-18:1, 2-16:1) -> triglyceride (1-16:1, 2-18:1, 3-16:1) + 1-acylglycerophosphoethanolamine (18:1)  (endoplasmic reticulum membrane)
   Genes: G0VHV1_NAUCC

201. PC (1-16:0, 2-16:1) diacylglycerol (1-16:1, 2-18:1) acyltransferase, ER membrane (reversible) (r_2988_REV), EC 2.3.1.158
   triglyceride (1-16:1, 2-18:1, 3-16:1) + 1-acylglycerophosphocholine (16:0) -> diglyceride (1-16:1, 2-18:1) + phosphatidylcholine (1-16:0, 2-16:1)  (endoplasmic reticulum membrane)
   Genes: G0VHV1_NAUCC

202. PE (1-16:0, 2-18:1) diacylglycerol (1-16:1, 2-18:1) acyltransferase, ER membrane (r_2928), EC 2.3.1.158
   diglyceride (1-16:1, 2-18:1) + phosphatidylethanolamine (1-16:0, 2-18:1) -> triglyceride (1-16:1, 2-18:1, 3-18:1) + 1-acylglycerophosphoethanolamine (16:0)  (endoplasmic reticulum membrane)
   Genes: G0VHV1_NAUCC

203. PE (1-16:1, 2-18:1) diacylglycerol (1-16:1, 2-18:1) acyltransferase, ER membrane (reversible) (r_2929_REV), EC 2.3.1.158
   triglyceride (1-16:1, 2-18:1, 3-18:1) + 1-acylglycerophosphoethanolamine (16:1) -> diglyceride (1-16:1, 2-18:1) + phosphatidylethanolamine (1-16:1, 2-18:1)  (endoplasmic reticulum membrane)
   Genes: G0VHV1_NAUCC

204. PE (1-16:1, 2-18:1) diacylglycerol (1-16:1, 2-18:1) acyltransferase, ER membrane (r_2929), EC 2.3.1.158
   diglyceride (1-16:1, 2-18:1) + phosphatidylethanolamine (1-16:1, 2-18:1) -> triglyceride (1-16:1, 2-18:1, 3-18:1) + 1-acylglycerophosphoethanolamine (16:1)  (endoplasmic reticulum membrane)
   Genes: G0VHV1_NAUCC

205. PE (1-18:0, 2-18:1) diacylglycerol (1-16:1, 2-18:1) acyltransferase, ER membrane (reversible) (r_2930_REV), EC 2.3.1.158
   triglyceride (1-16:1, 2-18:1, 3-18:1) + 1-acylglycerophosphoethanolamine (18:0) -> diglyceride (1-16:1, 2-18:1) + phosphatidylethanolamine (1-18:0, 2-18:1)  (endoplasmic reticulum membrane)
   Genes: G0VHV1_NAUCC

206. PE (1-18:0, 2-18:1) diacylglycerol (1-16:1, 2-18:1) acyltransferase, ER membrane (r_2930), EC 2.3.1.158
   diglyceride (1-16:1, 2-18:1) + phosphatidylethanolamine (1-18:0, 2-18:1) -> triglyceride (1-16:1, 2-18:1, 3-18:1) + 1-acylglycerophosphoethanolamine (18:0)  (endoplasmic reticulum membrane)
   Genes: G0VHV1_NAUCC

207. PE (1-18:1, 2-18:1) diacylglycerol (1-16:1, 2-18:1) acyltransferase, ER membrane (reversible) (r_2931_REV), EC 2.3.1.158
   triglyceride (1-16:1, 2-18:1, 3-18:1) + 1-acylglycerophosphoethanolamine (18:1) -> diglyceride (1-16:1, 2-18:1) + phosphatidylethanolamine (1-18:1, 2-18:1)  (endoplasmic reticulum membrane)
   Genes: G0VHV1_NAUCC

208. PE (1-18:1, 2-18:1) diacylglycerol (1-16:1, 2-18:1) acyltransferase, ER membrane (r_2931), EC 2.3.1.158
   diglyceride (1-16:1, 2-18:1) + phosphatidylethanolamine (1-18:1, 2-18:1) -> triglyceride (1-16:1, 2-18:1, 3-18:1) + 1-acylglycerophosphoethanolamine (18:1)  (endoplasmic reticulum membrane)
   Genes: G0VHV1_NAUCC

209. PC (1-16:0, 2-18:1) diacylglycerol (1-16:1, 2-18:1) acyltransferase, ER membrane (reversible) (r_2992_REV), EC 2.3.1.158
   triglyceride (1-16:1, 2-18:1, 3-18:1) + 1-acylglycerophosphocholine (16:0) -> diglyceride (1-16:1, 2-18:1) + phosphatidylcholine (1-16:0, 2-18:1)  (endoplasmic reticulum membrane)
   Genes: G0VHV1_NAUCC

210. PC (1-16:0, 2-16:1) diacylglycerol (1-16:1, 2-18:1) acyltransferase, ER membrane (r_2988), EC 2.3.1.158
   diglyceride (1-16:1, 2-18:1) + phosphatidylcholine (1-16:0, 2-16:1) -> triglyceride (1-16:1, 2-18:1, 3-16:1) + 1-acylglycerophosphocholine (16:0)  (endoplasmic reticulum membrane)
   Genes: G0VHV1_NAUCC

211. PC (1-18:0, 2-16:1) diacylglycerol (1-16:1, 2-18:1) acyltransferase, ER membrane (reversible) (r_2990_REV), EC 2.3.1.158
   triglyceride (1-16:1, 2-18:1, 3-16:1) + 1-acylglycerophosphocholine (18:0) -> diglyceride (1-16:1, 2-18:1) + phosphatidylcholine (1-18:0, 2-16:1)  (endoplasmic reticulum membrane)
   Genes: G0VHV1_NAUCC

212. PC (1-16:1, 2-16:1) diacylglycerol (1-16:1, 2-18:1) acyltransferase, ER membrane (r_2989), EC 2.3.1.158
   diglyceride (1-16:1, 2-18:1) + phosphatidylcholine (1-16:1, 2-16:1) -> triglyceride (1-16:1, 2-18:1, 3-16:1) + 1-acylglycerophosphocholine (16:1)  (endoplasmic reticulum membrane)
   Genes: G0VHV1_NAUCC

213. PC (1-18:1, 2-16:1) diacylglycerol (1-16:1, 2-18:1) acyltransferase, ER membrane (reversible) (r_2991_REV), EC 2.3.1.158
   triglyceride (1-16:1, 2-18:1, 3-16:1) + 1-acylglycerophosphocholine (18:1) -> diglyceride (1-16:1, 2-18:1) + phosphatidylcholine (1-18:1, 2-16:1)  (endoplasmic reticulum membrane)
   Genes: G0VHV1_NAUCC

214. PC (1-18:0, 2-16:1) diacylglycerol (1-16:1, 2-18:1) acyltransferase, ER membrane (r_2990), EC 2.3.1.158
   diglyceride (1-16:1, 2-18:1) + phosphatidylcholine (1-18:0, 2-16:1) -> triglyceride (1-16:1, 2-18:1, 3-16:1) + 1-acylglycerophosphocholine (18:0)  (endoplasmic reticulum membrane)
   Genes: G0VHV1_NAUCC

215. PC (1-18:0, 2-18:1) diacylglycerol (1-16:1, 2-18:1) acyltransferase, ER membrane (reversible) (r_2994_REV), EC 2.3.1.158
   triglyceride (1-16:1, 2-18:1, 3-18:1) + 1-acylglycerophosphocholine (18:0) -> diglyceride (1-16:1, 2-18:1) + phosphatidylcholine (1-18:0, 2-18:1)  (endoplasmic reticulum membrane)
   Genes: G0VHV1_NAUCC

216. PC (1-18:1, 2-16:1) diacylglycerol (1-16:1, 2-18:1) acyltransferase, ER membrane (r_2991), EC 2.3.1.158
   diglyceride (1-16:1, 2-18:1) + phosphatidylcholine (1-18:1, 2-16:1) -> triglyceride (1-16:1, 2-18:1, 3-16:1) + 1-acylglycerophosphocholine (18:1)  (endoplasmic reticulum membrane)
   Genes: G0VHV1_NAUCC

217. PC (1-18:1, 2-18:1) diacylglycerol (1-16:1, 2-18:1) acyltransferase, ER membrane (reversible) (r_2995_REV), EC 2.3.1.158
   triglyceride (1-16:1, 2-18:1, 3-18:1) + 1-acylglycerophosphocholine (18:1) -> diglyceride (1-16:1, 2-18:1) + phosphatidylcholine (1-18:1, 2-18:1)  (endoplasmic reticulum membrane)
   Genes: G0VHV1_NAUCC

218. PC (1-16:0, 2-18:1) diacylglycerol (1-16:1, 2-18:1) acyltransferase, ER membrane (r_2992), EC 2.3.1.158
   diglyceride (1-16:1, 2-18:1) + phosphatidylcholine (1-16:0, 2-18:1) -> triglyceride (1-16:1, 2-18:1, 3-18:1) + 1-acylglycerophosphocholine (16:0)  (endoplasmic reticulum membrane)
   Genes: G0VHV1_NAUCC

219. PC (1-16:1, 2-18:1) diacylglycerol (1-16:1, 2-18:1) acyltransferase, ER membrane (reversible) (r_2993_REV), EC 2.3.1.158
   triglyceride (1-16:1, 2-18:1, 3-18:1) + 1-acylglycerophosphocholine (16:1) -> diglyceride (1-16:1, 2-18:1) + phosphatidylcholine (1-16:1, 2-18:1)  (endoplasmic reticulum membrane)
   Genes: G0VHV1_NAUCC

220. PC (1-16:1, 2-18:1) diacylglycerol (1-16:1, 2-18:1) acyltransferase, ER membrane (r_2993), EC 2.3.1.158
   diglyceride (1-16:1, 2-18:1) + phosphatidylcholine (1-16:1, 2-18:1) -> triglyceride (1-16:1, 2-18:1, 3-18:1) + 1-acylglycerophosphocholine (16:1)  (endoplasmic reticulum membrane)
   Genes: G0VHV1_NAUCC

221. PC (1-16:1, 2-16:1) diacylglycerol (1-18:0, 2-18:1) acyltransferase, ER membrane (reversible) (r_2997_REV), EC 2.3.1.158
   triglyceride (1-18:0, 2-18:1, 3-16:1) + 1-acylglycerophosphocholine (16:1) -> diglyceride (1-18:0, 2-18:1) + phosphatidylcholine (1-16:1, 2-16:1)  (endoplasmic reticulum membrane)
   Genes: G0VHV1_NAUCC